Organism: Winogradskyella aurantia. Proteins placed by automatic annotation (unreviewed entries).

Other members. Genes: efp (CA834_08570, A0A265UT80)

Pathway: polypeptide chain elongation (protein biosynthesis) in Winogradskyella aurantia.
